L-isoleucine biosynthesis in Nocardia amikacinitolerans

Class: Amino-acid biosynthesis. Proteins placed by automatic annotation (unreviewed entries).

Sub-pathway: 2-oxobutanoate from L-threonine
Step 1 of 1: threonine ammonia-lyase (EC 4.3.1.19). Genes: SAMN04244553_3937 (A0A285LQ24)
  L-threonine = 2-oxobutanoate + NH4(+) [RHEA:22108]

Sub-pathway: L-isoleucine from 2-oxobutanoate
Step 1 of 4: acetolactate synthase (EC 2.2.1.6). Genes: SAMN04244553_4459 (A0A285LRG0), SAMN04244553_5418 (A0A285LU77), SAMN04244553_5447 (A0A285LVH5), SAMN04244553_5419 (A0A285LXS5)
  2 pyruvate + H(+) = (2S)-2-acetolactate + CO2 [RHEA:25249]
Step 2 of 4: ketol-acid reductoisomerase (NADP(+)) (EC 1.1.1.86); ketol-acid reductoisomerase [NAD(P)(+)] (EC 1.1.1.383). Genes: ilvC (SAMN04244553_5420, A0A285LWC6)
  (2R)-2,3-dihydroxy-3-methylbutanoate + NADP(+) = (2S)-2-acetolactate + NADPH + H(+) [RHEA:22068]
  (2R,3R)-2,3-dihydroxy-3-methylpentanoate + NADP(+) = (S)-2-ethyl-2-hydroxy-3-oxobutanoate + NADPH + H(+) [RHEA:13493]
Step 3 of 4: dihydroxy-acid dehydratase (EC 4.2.1.9). Genes: ilvD (SAMN04244553_5416, A0A285LVE6), ilvD (SAMN04244553_6613, A0A285LXC7)
  (2R)-2,3-dihydroxy-3-methylbutanoate = 3-methyl-2-oxobutanoate + H2O [RHEA:24809]
  (2R,3R)-2,3-dihydroxy-3-methylpentanoate = (S)-3-methyl-2-oxopentanoate + H2O [RHEA:27694]
Step 4 of 4: branched-chain-amino-acid transaminase (EC 2.6.1.42). Genes: SAMN04244553_3818 (A0A285LRI2)
  L-leucine + 2-oxoglutarate = 4-methyl-2-oxopentanoate + L-glutamate [RHEA:18321]
  L-valine + 2-oxoglutarate = 3-methyl-2-oxobutanoate + L-glutamate [RHEA:24813]
  L-isoleucine + 2-oxoglutarate = (S)-3-methyl-2-oxopentanoate + L-glutamate [RHEA:24801]
